Organism: Homo sapiens

Predicted complexes listed under this subunit:
ALDH1L1, [this subunit] [hu.MAP]

Subunit: MCCC2